Organism: Saccharothrix saharensis. Proteins placed by automatic annotation (unreviewed entries).

Member: tRNA (guanine(46)-N(7))-methyltransferase (EC 2.1.1.33). Genes: trmB (FHX81_4428, A0A543JGU8)
  guanosine(46) in tRNA + S-adenosyl-L-methionine = N(7)-methylguanosine(46) in tRNA + S-adenosyl-L-homocysteine [RHEA:42708]

Pathway: N(7)-methylguanine-tRNA biosynthesis (trna modification) in Saccharothrix saharensis.
